One subsystem of Chlorella Ohadii GEM (fayazsoleymani/c_ohadii_GEM), a genome-scale metabolic model of Chlorella ohadii: 4 reactions and 5 genes.

- chorismate => prephenate in the chloroplast. chorismate mutase, encoded by KAI7844968.1 or KAI7844967.1.
- L-arogenate + NADP+ => CO2 + NADPH + L-tyrosine in the cytoplasm. arogenate dehydrogenase (EC 1.3.1.78), encoded by KAI7837343.1. KEGG R00733.
- chorismate => prephenate in the cytoplasm. chorismate mutase_cytoplasm, encoded by KAI7839998.1.
- 2-oxoglutarate + L-arogenate => L-glutamate + prephenate in the cytoplasm. prephenate aminotransferase (EC 2.6.1.79), encoded by KAI7836238.1. KEGG R07276. Closed in the default model.

Subsystem: L-tyrosine biosynthesis II